Pathway: Motor proteins - Anas acuta (northern pintail)
KEGG pathway aacu04814
Organism: Anas acuta (northern pintail) (Eukaryotes > Animals > Birds > Anseriformes)
Genes are placed on KEGG's reference pathway by orthology. The organism may not use every step.
Only part of this genome's gene assignments is listed here.
Class: Cellular Processes > Cell motility

## Genes
- DCTN1 (137855339): dynactin 1 [K04648]
- ACTG1 (137841710): actin beta/gamma 1 [K05692]
- 137863032: actin beta/gamma 1 [K05692]
- ACTB (137864652): actin beta/gamma 1 [K05692]
- MYL1 (137858524): myosin light chain 1 [K05738]
- 137859012: tubulin alpha-4A chain-like [K07374]
- TUBB4B (137842643): tubulin beta [K07375]
- 137846688: tubulin beta [K07375]
- 137850683: tubulin beta [K07375]
- 137850684: tubulin beta [K07375]
- TUBB6 (137850999): tubulin beta [K07375]
- TUBB3 (137861667): tubulin beta [K07375]
- TUBB1 (137865214): tubulin beta [K07375]
- MYO3A (137852212): myosin III [K08834; EC 2.7.11.1]
- MYO3B (137858229): myosin III [K08834; EC 2.7.11.1]
- TPM3 (137845631): tropomyosin 3 [K09290]
- MYL2 (137841322): myosin regulatory light chain 2 [K10351]
- MYH10 (137841853): myosin heavy chain 9/10/11/14 [K10352]
- MYH9 (137847034): myosin heavy chain 9/10/11/14 [K10352]
- MYH11 (137864713): myosin heavy chain 9/10/11/14 [K10352]
- ACTA1 (137853935): actin, alpha skeletal muscle [K10354]
- MYO1H (137841315): myosin I [K10356]
- MYO1C (137842406): myosin I [K10356]
- MYO1D (137844481): myosin I [K10356]
- MYO1F (137844785): myosin I [K10356]
- MYO1A (137845845): myosin I [K10356]
- MYO1G (137851981): myosin I [K10356]
- MYO1B (137858574): myosin I [K10356]
- MYO1E (137862855): myosin I [K10356]
- 137844763: myosin V [K10357]
- MYO5B (137846761): myosin V [K10357]
- MYO5A (137862843): myosin V [K10357]
- MYO5C (137862982): myosin V [K10357]
- MYO6 (137854564): myosin VI [K10358]
- MYO7A (137863367): myosin VIIa [K10359]
- MYO9B (137844813): myosin IX [K10360]
- MYO9A (137862991): myosin IX [K10360]
- MYO15B (137841949): myosin XV [K10361]
- MYO15A (137864956): myosin XV [K10361]
- MYO18B (137841095): myosin XVIII [K10362]
- MYO18A (137841994): myosin XVIII [K10362]
- CAPZA1 (137844086): F-actin-capping protein subunit alpha [K10364]
- CAPZA2 (137849680): F-actin-capping protein subunit alpha [K10364]
- CAPZA3 (137850249): F-actin-capping protein subunit alpha [K10364]
- CAPZB (137843396): F-actin-capping protein subunit beta [K10365]
- TNNI1 (137843888): troponin I, slow skeletal muscle [K10371]
- TPM1 (137862974): tropomyosin 1 [K10373]
- 137847033: tropomyosin beta chain isoform X1 [K10374]
- TPM4 (137845061): tropomyosin 4 [K10375]
- TUBG1 (137844336): tubulin gamma [K10389]
- TUBD1 (137842365): tubulin delta [K10390]
- TUBE1 (137854372): tubulin epsilon [K10391]
- KIF1B (137843526): kinesin family member 1 [K10392]
- KIF1A (137861055): kinesin family member 1 [K10392]
- KIF3A (137864196): kinesin family member 3A [K10394]
- KIF4A (137863891): kinesin family member 4 [K10395]
- KIF5B (137852166): kinesin family member 5 (plus-end-directed kinesin ATPase) [K10396; EC 5.6.1.3]
- KIF5C (137858782): kinesin family member 5 (plus-end-directed kinesin ATPase) [K10396; EC 5.6.1.3]
- KIF9 (137851986): kinesin family member 6/9 [K10397]
- KIF6 (137853809): kinesin family member 6/9 [K10397]
- KIF11 (137859240): kinesin family member 11 [K10398]
- KIF12 (137842374): kinesin family member 12 [K10399]
- KIF15 (137852657): kinesin family member 15 [K10400]
- KIF18A (137857877): kinesin family member 18A [K10401]
- 137851100: kinesin family member 20 [K10402]
- KIF20B (137859197): kinesin family member 20 [K10402]
- KIF20A (137864474): kinesin family member 20 [K10402]
- 137846766: kinesin family member 22 [K10403]
- KIF26B (137853697): kinesin family member 26 [K10404]
- KIF26A (137856835): kinesin family member 26 [K10404]
- 137853593: MICOS complex subunit Mic25-like [K10405; EC 5.6.1.4]
- KIFC3 (137861739): kinesin family member C2/C3 [K10406]
- KLC4 (137853267): kinesin light chain [K10407]
- KLC1 (137856838): kinesin light chain [K10407]
- DNAH10 (137841440): dynein axonemal heavy chain [K10408]
- DNAH9 (137841554): dynein axonemal heavy chain [K10408]
- DNAH17 (137841627): dynein axonemal heavy chain [K10408]
- DNAH5 (137850698): dynein axonemal heavy chain [K10408]
- 137850821: dynein axonemal heavy chain [K10408]
- DNAH8 (137853802): dynein axonemal heavy chain [K10408]
- DNAH7 (137858592): dynein axonemal heavy chain [K10408]
- DNAH1 (137862282): dynein axonemal heavy chain [K10408]
- DNAH12 (137862355): dynein axonemal heavy chain [K10408]
- DNAH3 (137864790): dynein axonemal heavy chain [K10408]
- DNAI1 (137848641): dynein axonemal intermediate chain 1 [K10409]
- DNAL1 (137857482): dynein axonemal light chain 1 [K10411]
- DNAL4 (137847818): dynein axonemal light chain 4 [K10412]
- DYNC1H1 (137856879): dynein cytoplasmic 1 heavy chain [K10413]
- DYNC2H1 (137849993): dynein cytoplasmic 2 heavy chain [K10414]
- DYNC1I1 (137852350): dynein cytoplasmic 1 intermediate chain [K10415]
- DYNC1I2 (137858236): dynein cytoplasmic 1 intermediate chain [K10415]
- DYNC2LI1 (137853868): dynein cytoplasmic 2 light intermediate chain [K10417]
- 137841221: dynein light chain 1, cytoplasmic-like [K10418]
- 137841222: dynein light chain LC6, flagellar outer arm-like [K10418]
- DYNLL2 (137842059): dynein light chain 2, cytoplasmic isoform X1 [K10418]
- DYNLRB2 (137861775): dynein light chain roadblock-type [K10419]
- DYNLRB1 (137865652): dynein light chain roadblock-type [K10419]
- DYNLT1 (137854141): dynein light chain Tctex-type 1/3 [K10420]
- DYNLT3 (137858593): dynein light chain Tctex-type 1/3 [K10420]
- 137847444: dynactin 3 [K10425]
- DCTN3 (137848133): dynactin 3 [K10425]
- DCTN4 (137864099): dynactin 4 [K10426]
- DCTN5 (137865154): dynactin 5 [K10427]
- DCTN6 (137856309): dynactin 6 [K10428]
- DNAI2 (137841667): dynein axonemal intermediate chain 2 [K11143]
- TNNC2 (137865246): troponin C, skeletal muscle [K12042]
- TNNI2 (137857210): troponin I, fast skeletal muscle [K12043]
- TNNT2 (137843887): troponin T, cardiac muscle [K12045]
- ACTC1 (137857627): actin, alpha cardiac muscle [K12314]
- 137857729: actin, alpha cardiac muscle [K12314]
- ACTG2 (137845152): actin, gamma-enteric smooth muscle [K12315]
- MYO10 (137850605): myosin X [K12559]
- 137859031: myosin X [K12559]
- MYL3 (137852000): myosin light chain 3 [K12749]
- 137844614: myosin light chain 4 [K12750]
- MYL6 (137845980): myosin light chain 6 [K12751]
- MYL9 (137865270): myosin regulatory light chain 9 [K12755]
- MYL10 (137842162): myosin regulatory light chain 10 [K12756]
- STARD9 (137857469): StAR-related lipid transfer protein 9 [K16491]
- HOOK3 (137848285): protein HOOK3 [K16536]
- ACTR1A (137859346): centractin [K16575]
- ACTR10 (137856736): actin-related protein 10 [K16576]
- BICDL1 (137841170): BICD family-like cargo adapter [K16756]
- KIF23 (137862969): kinesin family member 23 [K17387]
- MYO16 (137854785): myosin XVI [K17481]
- 137848841: myosin heavy chain 6/7 [K17751]
- KIF13A (137852727): kinesin family member 13 [K17914]
- KIF13B (137854936): kinesin family member 13 [K17914]
- KIF14 (137860379): kinesin family member 14 [K17915]
- KIF16B (137853409): kinesin family member 16B [K17916]
- KIF25 (137853985): kinesin family member 25 [K18627]
- KIF7 (137863335): kinesin family member 7 [K18806]
- KIF3B (137865694): kinesin family member 3B [K20196]
- KIF3C (137855029): kinesin family member 3C [K20197]
- MYO7B (137861307): myosin VIIb [K21868]
- KIF21B (137844151): kinesin family member 21 [K24185]
- KIF21A (137849776): kinesin family member 21 [K24185]
- KIF27 (137848068): kinesin family member 27 [K24186]
- DNAI3 (137860275): dynein axonemal intermediate chain 3 [K24722]
- DNAI4 (137860656): dynein axonemal intermediate chain 4 [K24723]
- KIFAP3 (137860645): kinesin-associated protein 3 [K25388]
- DYNLT2 (137853967): dynein light chain Tctex-type 2 [K25419]
- DYNLT4 (137860087): dynein light chain Tctex-type 4 [K25420]
- DYNLT5 (137860659): dynein light chain Tctex-type 5 [K25421]
- MYO19 (137842416): myosin XIX [K25838]
- KIF18B (137844541): kinesin family member 18B [K26156]
